UMP biosynthesis via salvage pathway in Butyrivibrio proteoclasticus B316

Class: Pyrimidine metabolism. Proteins placed by automatic annotation (unreviewed entries).

Sub-pathway: UMP from uridine
Step 1 of 1: uridine/cytidine kinase (EC 2.7.1.48). Genes: udk (bpr_I0532, E0S0F3)
  uridine + ATP = UMP + ADP + H(+) [RHEA:16825]
  cytidine + ATP = CMP + ADP + H(+) [RHEA:24674]

Sub-pathway: uracil from uridine (phosphorylase route)
Step 1 of 1: uridine phosphorylase (EC 2.4.2.3); pyrimidine-nucleoside phosphorylase (EC 2.4.2.2). Genes: udp (bpr_I1561, E0RV28)
  uridine + phosphate = alpha-D-ribose 1-phosphate + uracil [RHEA:24388]

Sub-pathway: UMP from uracil
Step 1 of 1: uracil phosphoribosyltransferase (EC 2.4.2.9). Genes: upp (bpr_I0274, E0RXI4)
  UMP + diphosphate = 5-phospho-alpha-D-ribose 1-diphosphate + uracil [RHEA:13017]
